Disease: nuclear type mitochondrial complex I deficiency 22
Species: Mus musculus
Database: Rat Genome Database disease ontology annotations
Description: A nuclear type mitochondrial complex I deficiency that has material basis in homozygous or compound heterozygous mutation in the NDUFA10 gene on chromosome 2q37.3.
Identifier: DOID:0112069
Synonyms: MC1DN22; NDUFA10-related condition
Parent terms: is a autosomal recessive disease; is a nuclear type mitochondrial complex I deficiency
Evidence codes: ISO sequence orthology

Genes annotated directly (1):
- Ndufa10 (NADH:ubiquinone oxidoreductase subunit A10): ISO from OMIM; ISO from ClinVar PMID:21150889
